Regulon: maker-scaffold04231-augustus-gene-0.29 targets (part 3 of 6)
Species: Castanea mollissima
Database: PlantRegMap

Genes with the motif in their promoter, continued:
maker-scaffold02071-snap-gene-0.36 g7596 g8989 g13598 g69747 snap_masked-scaffold40929-abinit-gene-0.3 g4878 g19138 augustus_masked-scaffold09310-abinit-gene-0.0 augustus_masked-scaffold36266-abinit-gene-0.1 maker-scaffold01713-augustus-gene-0.24 g12540 g26756 g60183 g13284 augustus_masked-scaffold07538-abinit-gene-0.2 maker-scaffold14636-augustus-gene-0.6 g73439 g65584 g59553 maker-scaffold00806-snap-gene-0.53 g3464 g4977 g59841 g50053
g45784 g54095 augustus_masked-scaffold07068-abinit-gene-0.5 g62678 g4390 g2688 g66910 g20819 g64965 augustus_masked-scaffold06796-abinit-gene-0.2 maker-scaffold00030-snap-gene-2.13 g52591 g48077 maker-scaffold03555-snap-gene-0.17 augustus_masked-scaffold04006-abinit-gene-0.3 augustus_masked-scaffold07917-abinit-gene-0.1 g20841 maker-scaffold01252-snap-gene-0.48 g28064 maker-scaffold00361-augustus-gene-0.20 g6608 g10161 maker-scaffold03602-snap-gene-0.19 g26336 maker-scaffold07962-snap-gene-0.14
g46410 maker-scaffold04135-augustus-gene-0.9 snap_masked-scaffold01717-abinit-gene-0.23 g70106 g72363 maker-scaffold20208-snap-gene-0.4 g3431 maker-scaffold01987-augustus-gene-0.28 maker-scaffold04414-snap-gene-0.27 g78873 g61516 g12022 g5856 augustus_masked-scaffold04654-abinit-gene-0.1 g30993 g33822 maker-scaffold00563-augustus-gene-1.10 maker-scaffold02167-snap-gene-0.21 maker-scaffold02240-augustus-gene-0.24 maker-scaffold22164-snap-gene-0.3 g52290 g7309 maker-scaffold14039-augustus-gene-0.5 augustus_masked-scaffold00776-abinit-gene-0.9 g70965
augustus_masked-scaffold00717-abinit-gene-0.11 g14984 snap_masked-scaffold01268-abinit-gene-0.20 augustus_masked-scaffold03148-abinit-gene-0.0 g43703 augustus_masked-scaffold15102-abinit-gene-0.0 g66823 snap_masked-scaffold12630-abinit-gene-0.2 augustus_masked-scaffold00530-abinit-gene-0.1 g11250 g68860 maker-scaffold05373-augustus-gene-0.13 maker-scaffold10127-augustus-gene-0.10 maker-scaffold01631-augustus-gene-0.39 g10016 maker-scaffold05939-snap-gene-0.19 maker-scaffold03857-augustus-gene-0.21 g18697 augustus_masked-scaffold08224-abinit-gene-0.2 g15408 g48648 augustus_masked-scaffold14649-abinit-gene-0.0 maker-scaffold01279-snap-gene-0.43 g32513 g58825
snap_masked-scaffold08483-abinit-gene-0.7 maker-scaffold08503-augustus-gene-0.7 g45364 maker-scaffold12948-augustus-gene-0.11 snap_masked-scaffold05848-abinit-gene-0.9 g65137 maker-scaffold22051-snap-gene-0.1 g28561 g53135 augustus_masked-scaffold01111-abinit-gene-0.11 g77980 maker-scaffold01473-augustus-gene-0.30 augustus_masked-scaffold07185-abinit-gene-0.2 g51539 snap_masked-scaffold00961-abinit-gene-0.11 g9029 maker-scaffold01741-augustus-gene-0.21 g63285 maker-scaffold00457-augustus-gene-0.24 g22427 g43129 g64858 g67498 g41544 g74666
maker-scaffold01735-augustus-gene-0.32 g61203 g41815 snap_masked-scaffold07358-abinit-gene-0.8 maker-scaffold00240-augustus-gene-1.25 snap_masked-scaffold14210-abinit-gene-0.9 snap_masked-scaffold00116-abinit-gene-0.26 maker-scaffold06377-snap-gene-0.15 augustus_masked-scaffold03655-abinit-gene-0.3 maker-scaffold02679-augustus-gene-0.25 g52983 g38867 g71415 snap_masked-scaffold04958-abinit-gene-0.12 g58435 maker-scaffold01862-augustus-gene-0.30 g19513 g33947 g42480 maker-scaffold07811-snap-gene-0.8 g19400 g52903 g5948 augustus_masked-scaffold11509-abinit-gene-0.1 snap_masked-scaffold03417-abinit-gene-0.24
augustus_masked-scaffold03581-abinit-gene-0.1 g45266 g36890 g31365 maker-scaffold00469-snap-gene-0.38 augustus_masked-scaffold35852-abinit-gene-0.0 maker-scaffold15687-snap-gene-0.7 g25904 augustus_masked-scaffold00827-abinit-gene-0.12 g63549 g58865 g49196 snap_masked-scaffold11843-abinit-gene-0.4 g10008 g5077 g12553 maker-scaffold04831-augustus-gene-0.24 maker-scaffold04236-snap-gene-0.17 g8793 g48455 g17742 g26199 g35403 g3860 g18446
maker-scaffold01425-snap-gene-0.51 g59149 augustus_masked-scaffold20233-abinit-gene-0.0 g44659 g14147 g28684 g75455 augustus_masked-scaffold08816-abinit-gene-0.3 augustus_masked-scaffold02246-abinit-gene-0.8 maker-scaffold02135-augustus-gene-0.25 augustus_masked-scaffold04061-abinit-gene-0.3 augustus_masked-scaffold01293-abinit-gene-0.2 g78839 g79063 maker-scaffold00598-snap-gene-0.53 maker-scaffold02762-augustus-gene-0.21 augustus_masked-scaffold07974-abinit-gene-0.0 g67346 maker-scaffold00079-augustus-gene-0.30 g55017 g61847 maker-scaffold03881-augustus-gene-0.20 g59423 g35529 augustus_masked-scaffold14621-abinit-gene-0.2
g27520 maker-scaffold04070-snap-gene-0.14 g75025 augustus_masked-scaffold09498-abinit-gene-0.2 g39147 g32176 snap_masked-scaffold13134-abinit-gene-0.3 g42977 g4641 augustus_masked-scaffold00500-abinit-gene-0.5 augustus_masked-scaffold05048-abinit-gene-0.0 maker-scaffold02093-augustus-gene-0.36 g23002 g35097 g64638 g58419 snap_masked-scaffold08839-abinit-gene-0.3 maker-scaffold23856-snap-gene-0.3 augustus_masked-scaffold06042-abinit-gene-0.0 augustus_masked-scaffold00494-abinit-gene-0.12 snap_masked-scaffold01546-abinit-gene-0.12 g32373 g67840 g10105 g6383
g38282 maker-scaffold21851-snap-gene-0.4 g11053 g29725 augustus_masked-scaffold36397-abinit-gene-0.0 g4341 g24889 g49579 g28070 snap_masked-scaffold06290-abinit-gene-0.3 g79354 g5761 g13237 g14874 g78563 maker-scaffold01156-snap-gene-0.31 augustus_masked-scaffold01703-abinit-gene-0.7 maker-scaffold01223-snap-gene-0.30 g57541 g21002 g34102 g49469 augustus_masked-scaffold29551-abinit-gene-0.0 g15573 maker-scaffold06112-snap-gene-0.10
g19912 maker-scaffold08096-snap-gene-0.22 g26615 g57227 g48771 g44005 maker-scaffold00256-snap-gene-0.36 maker-scaffold35176-snap-gene-0.6 snap_masked-scaffold03694-abinit-gene-0.6 g60379 augustus_masked-scaffold33176-abinit-gene-0.2 g35286 g38758 g12927 g20229 augustus_masked-scaffold08341-abinit-gene-0.1 maker-scaffold06673-augustus-gene-0.15 g2713 maker-scaffold00051-snap-gene-1.46 g63713 g43594 g74070 maker-scaffold11921-snap-gene-0.9 g17252 g7552
g20008 g43732 g78994 g57187 g78495 g18500 g67530 g1452 g33352 g79379 maker-scaffold05301-augustus-gene-0.22 g11784 g50107 g35939 g7876 g19994 g43784 g10193 maker-scaffold02531-augustus-gene-0.21 maker-scaffold28810-snap-gene-0.3 augustus_masked-scaffold00318-abinit-gene-1.0 maker-scaffold00209-augustus-gene-1.33 g27062 g3831 g39507
augustus_masked-scaffold05898-abinit-gene-0.6 snap_masked-scaffold05766-abinit-gene-0.3 maker-scaffold13227-augustus-gene-0.1 g50479 maker-scaffold00791-snap-gene-0.38 g16029 maker-scaffold00064-snap-gene-0.37 g56585 g36179 g15227 maker-scaffold00640-augustus-gene-0.46 augustus_masked-scaffold02830-abinit-gene-0.1 augustus_masked-scaffold17301-abinit-gene-0.1 augustus_masked-scaffold00963-abinit-gene-0.0 g70145 g39261 g15203 g21657 g24071 maker-scaffold08243-snap-gene-0.15 g40767 g29693 g27458 augustus_masked-scaffold00671-abinit-gene-0.5 g28966
maker-scaffold02013-snap-gene-0.19 g55286 augustus_masked-scaffold00498-abinit-gene-0.0 g7149 augustus_masked-scaffold00412-abinit-gene-0.10 g32039 g5071 g64535 g41930 snap_masked-scaffold01204-abinit-gene-0.37 g10579 g72527 g25673 g11044 maker-scaffold08643-augustus-gene-0.7 snap_masked-scaffold00131-abinit-gene-0.34 g45597 snap_masked-scaffold00922-abinit-gene-0.24 g43134 g4911 g42298 g54202 maker-scaffold00673-augustus-gene-0.32 augustus_masked-scaffold05222-abinit-gene-0.1 maker-scaffold01468-snap-gene-0.45
g40727 maker-scaffold01029-snap-gene-0.40 g57883 g13677 augustus_masked-scaffold00823-abinit-gene-0.7 g33075 augustus_masked-scaffold02587-abinit-gene-0.1 g75613 g11364 maker-scaffold04652-augustus-gene-0.16 g15246 g50356 g53997 maker-scaffold01178-augustus-gene-0.35 maker-scaffold03772-augustus-gene-0.16 maker-scaffold27676-snap-gene-0.3 g14199 g38703 snap_masked-scaffold09860-abinit-gene-0.8 snap_masked-scaffold04903-abinit-gene-0.8 maker-scaffold01464-snap-gene-0.33 maker-scaffold05533-augustus-gene-0.5 augustus_masked-scaffold07558-abinit-gene-0.1 maker-scaffold00008-snap-gene-1.33 g4962
augustus_masked-scaffold06030-abinit-gene-0.0 g73734 snap_masked-scaffold16167-abinit-gene-0.6 g44083 augustus_masked-scaffold04136-abinit-gene-0.0 augustus_masked-scaffold15223-abinit-gene-0.5 maker-scaffold35776-snap-gene-0.7 maker-scaffold13349-snap-gene-0.7 g61704 snap_masked-scaffold02182-abinit-gene-0.12 g17606 g22294 g69268 g28730 g57948 maker-scaffold29906-snap-gene-0.4 g5090 augustus_masked-scaffold05413-abinit-gene-0.3 snap_masked-scaffold00359-abinit-gene-0.17 g67312 g26320 g27709 maker-scaffold10043-augustus-gene-0.9 g40305 g45722
g1003 g64363 g2262 g29263 g15175 maker-scaffold00019-snap-gene-2.16 g10015 maker-scaffold18353-snap-gene-0.8 g57561 g45233 maker-scaffold00310-snap-gene-0.46 maker-scaffold04084-snap-gene-0.21 g23619 g32423 g40453 g48646 maker-scaffold17823-snap-gene-0.7 maker-scaffold04276-snap-gene-0.24 augustus_masked-scaffold29093-abinit-gene-0.0 g25466 maker-scaffold28884-augustus-gene-0.2 g8627 maker-scaffold06444-augustus-gene-0.12 g1646 maker-scaffold01373-snap-gene-0.37
maker-scaffold04461-augustus-gene-0.22 maker-scaffold09010-augustus-gene-0.9 maker-scaffold05975-augustus-gene-0.13 snap_masked-scaffold03967-abinit-gene-0.16 g79678 g35617 g59686 augustus_masked-scaffold12919-abinit-gene-0.1 maker-scaffold08150-augustus-gene-0.14 g64991 maker-scaffold00026-snap-gene-0.32 g61356 g42132 maker-scaffold00295-snap-gene-0.40 augustus_masked-scaffold10014-abinit-gene-0.0 g75850 g37456 g25674 g68140 snap_masked-scaffold04187-abinit-gene-0.20 g13611 maker-scaffold00136-snap-gene-0.36 augustus_masked-scaffold03954-abinit-gene-0.8 augustus_masked-scaffold00012-abinit-gene-2.5 g22309
g62979 g16983 maker-scaffold00396-augustus-gene-0.31 augustus_masked-scaffold00923-abinit-gene-0.9 g14812 g37397 maker-scaffold00759-snap-gene-0.60 g70385 snap_masked-scaffold02531-abinit-gene-0.7 g70494 g34144 augustus_masked-scaffold04084-abinit-gene-0.5 g44331 maker-scaffold03837-augustus-gene-0.19 g13840 maker-scaffold08241-augustus-gene-0.6 augustus_masked-scaffold22788-abinit-gene-0.1 g58623 maker-scaffold02289-augustus-gene-0.26 augustus_masked-scaffold04744-abinit-gene-0.1 g42297 g39056 maker-scaffold40004-augustus-gene-0.5 maker-scaffold10639-snap-gene-0.12 g58293
augustus_masked-scaffold08929-abinit-gene-0.1 maker-scaffold02303-augustus-gene-0.25 maker-scaffold12156-augustus-gene-0.5 g14338 maker-scaffold02977-augustus-gene-0.30 g31847 g65946 g76393 augustus_masked-scaffold10975-abinit-gene-0.0 g51583 g58437 g6145 g25099 maker-scaffold01249-snap-gene-0.38 augustus_masked-scaffold00024-abinit-gene-0.3 augustus_masked-scaffold04477-abinit-gene-0.4 g64086 maker-scaffold07840-snap-gene-0.12 augustus_masked-scaffold01415-abinit-gene-0.2 maker-scaffold02908-augustus-gene-0.24 g30711 maker-scaffold07880-snap-gene-0.19 maker-scaffold10720-augustus-gene-0.8 maker-scaffold18516-snap-gene-0.5 g79417
maker-scaffold00259-snap-gene-0.40 g2483 g8860 g76095 g65021 g60997 g2214 maker-scaffold02602-snap-gene-0.18 g16158 maker-scaffold11268-augustus-gene-0.12 g36553 g76543 g42893 g63121 maker-scaffold01795-snap-gene-0.38 snap_masked-scaffold02019-abinit-gene-0.23 maker-scaffold02481-snap-gene-0.20 maker-scaffold10521-augustus-gene-0.8 g61736 g68418 maker-scaffold06343-snap-gene-0.11 g71870 g21603 maker-scaffold02474-augustus-gene-0.29 augustus_masked-scaffold17250-abinit-gene-0.0
maker-scaffold00221-snap-gene-0.32 g6091 snap_masked-scaffold06163-abinit-gene-0.13 g43405 g28689 maker-scaffold07196-snap-gene-0.16 g69418 g71015 augustus_masked-scaffold16923-abinit-gene-0.2 maker-scaffold04724-snap-gene-0.20 maker-scaffold04752-snap-gene-0.15 g24838 augustus_masked-scaffold04746-abinit-gene-0.4 maker-scaffold19352-snap-gene-0.3 augustus_masked-scaffold05795-abinit-gene-0.0 maker-scaffold05435-augustus-gene-0.16 g25698 maker-scaffold03081-snap-gene-0.17 g21620 snap_masked-scaffold04274-abinit-gene-0.9 g18496 maker-scaffold02816-augustus-gene-0.19 g63502 g79892 maker-scaffold24017-snap-gene-0.7
g33427 maker-scaffold01401-augustus-gene-0.23 maker-scaffold00548-augustus-gene-0.36 g60652 snap_masked-scaffold01802-abinit-gene-0.18 augustus_masked-scaffold00092-abinit-gene-1.2 maker-scaffold05148-augustus-gene-0.17 g1279 maker-scaffold14398-augustus-gene-0.0 g56784 augustus_masked-scaffold04230-abinit-gene-0.7 augustus_masked-scaffold30859-abinit-gene-0.0 g78100 maker-scaffold19333-snap-gene-0.5 g64835 maker-scaffold29879-snap-gene-0.3 snap_masked-scaffold00985-abinit-gene-0.20 g66795 g53105 g12205 maker-scaffold03463-augustus-gene-0.16 g8620 snap_masked-scaffold03390-abinit-gene-0.21 maker-scaffold01567-augustus-gene-0.21 maker-scaffold00133-snap-gene-0.41
g32920 g8104 g11116 g61444 augustus_masked-scaffold02840-abinit-gene-0.0 maker-scaffold08222-augustus-gene-0.10 g2033 g12707 maker-scaffold07165-augustus-gene-0.3 maker-scaffold04588-augustus-gene-0.18 maker-scaffold04266-augustus-gene-0.11 g46777 augustus_masked-scaffold01852-abinit-gene-0.5 g72427 maker-scaffold06512-augustus-gene-0.10 maker-scaffold06619-snap-gene-0.10 g34620 snap_masked-scaffold01032-abinit-gene-0.29 g76675 augustus_masked-scaffold18350-abinit-gene-0.1 g7291 maker-scaffold02516-snap-gene-0.21 maker-scaffold05119-augustus-gene-0.15 g27626 maker-scaffold03146-snap-gene-0.24
maker-scaffold05416-snap-gene-0.19 g35258 augustus_masked-scaffold02563-abinit-gene-0.4 g48915 g39217 g39008 maker-scaffold00181-augustus-gene-0.32 g37715 maker-scaffold00009-snap-gene-0.40 g47584 maker-scaffold02668-snap-gene-0.26 maker-scaffold04250-snap-gene-0.26 g39769 snap_masked-scaffold01363-abinit-gene-0.18 maker-scaffold11028-augustus-gene-0.4 g376 g48189 maker-scaffold23222-snap-gene-0.4 maker-scaffold00851-augustus-gene-0.46 augustus_masked-scaffold01468-abinit-gene-0.7 g36303 maker-scaffold01606-augustus-gene-0.29 augustus_masked-scaffold01739-abinit-gene-0.2 g73278 g5962
g40247 g2838 maker-scaffold02645-augustus-gene-0.24 g43818 augustus_masked-scaffold01775-abinit-gene-0.7 g3069 g48329 g3898 augustus_masked-scaffold06564-abinit-gene-0.0 maker-scaffold00880-snap-gene-0.43 augustus_masked-scaffold14610-abinit-gene-0.0 augustus_masked-scaffold10835-abinit-gene-0.1 maker-scaffold09588-snap-gene-0.8 maker-scaffold00441-augustus-gene-1.20 augustus_masked-scaffold34117-abinit-gene-0.0 maker-scaffold02135-augustus-gene-0.28 g76965 maker-scaffold00237-snap-gene-0.41 maker-scaffold00807-snap-gene-0.30 maker-scaffold00608-augustus-gene-0.31 g75860 snap_masked-scaffold05848-abinit-gene-0.10 augustus_masked-scaffold02886-abinit-gene-0.6 g49123 snap_masked-scaffold30393-abinit-gene-0.1
g3804 g26124 maker-scaffold00078-snap-gene-0.50 g66014 g25048 augustus_masked-scaffold00774-abinit-gene-0.4 maker-scaffold00637-snap-gene-0.51 g50279 snap_masked-scaffold04841-abinit-gene-0.13 g34451 maker-scaffold07693-augustus-gene-0.16 maker-scaffold06215-augustus-gene-0.13 maker-scaffold40859-snap-gene-0.6 augustus_masked-scaffold02520-abinit-gene-0.4 augustus_masked-scaffold02769-abinit-gene-0.7 g39553 g43242 g329 g54543 maker-scaffold01008-augustus-gene-0.41 g75456 snap_masked-scaffold03085-abinit-gene-0.11 g43933 g47503 g53882
g59184 snap_masked-scaffold07314-abinit-gene-0.12 augustus_masked-scaffold02500-abinit-gene-0.2 g48962 g33693 g12187 g18023 g33515 maker-scaffold00158-snap-gene-1.52 augustus_masked-scaffold02074-abinit-gene-0.6 g68595 maker-scaffold02707-augustus-gene-0.21 g46187 augustus_masked-scaffold03506-abinit-gene-0.0 g23101 maker-scaffold04222-augustus-gene-0.12 maker-scaffold02769-snap-gene-0.23 maker-scaffold03157-augustus-gene-0.18 augustus_masked-scaffold26311-abinit-gene-0.0 maker-scaffold00040-snap-gene-2.16 maker-scaffold00017-snap-gene-1.64 maker-scaffold15186-snap-gene-0.7 g6386 g60712 maker-scaffold15134-snap-gene-0.6
augustus_masked-scaffold02788-abinit-gene-0.3 g74424 maker-scaffold08587-augustus-gene-0.10 g10541 g63225 maker-scaffold21800-snap-gene-0.3 g73900 g71300 g47052 g24340 augustus_masked-scaffold00451-abinit-gene-1.1 augustus_masked-scaffold03999-abinit-gene-0.1 g58292 maker-scaffold00300-snap-gene-1.26 g14494 g49687 maker-scaffold01233-augustus-gene-0.26 g6012 g44995 g11452 maker-scaffold38067-augustus-gene-0.2 g15125 g54472 g22229 maker-scaffold12518-snap-gene-0.6
augustus_masked-scaffold16105-abinit-gene-0.0 maker-scaffold00859-augustus-gene-0.54 g17361 g19896 g55341 augustus_masked-scaffold06726-abinit-gene-0.4 maker-scaffold02682-snap-gene-0.25 maker-scaffold00679-snap-gene-0.48 g61159 g21983 snap_masked-scaffold10486-abinit-gene-0.6 g78860 g11282 maker-scaffold12465-snap-gene-0.6 g55173 maker-scaffold24044-augustus-gene-0.2 g66537 g52953 g69021 g47195 maker-scaffold07093-augustus-gene-0.14 g21398 maker-scaffold06588-augustus-gene-0.11 g11930 g46982
g32399 g14101 maker-scaffold00239-snap-gene-0.45 augustus_masked-scaffold01977-abinit-gene-0.3 maker-scaffold11145-augustus-gene-0.6 augustus_masked-scaffold00583-abinit-gene-0.8 augustus_masked-scaffold31066-abinit-gene-0.1 g33679 g31436 g29903 maker-scaffold01479-augustus-gene-0.25 g36 g74687 g80260 augustus_masked-scaffold10203-abinit-gene-0.0 maker-scaffold00010-augustus-gene-0.36 g61973 g20278 g79139 g41224 g17862 g55511 maker-scaffold02230-augustus-gene-0.20 maker-scaffold00476-snap-gene-0.43 g50879
g24260 g45372 maker-scaffold02524-snap-gene-0.28 snap_masked-scaffold01414-abinit-gene-0.21 g31729 augustus_masked-scaffold00318-abinit-gene-1.7 g69288 augustus_masked-scaffold00147-abinit-gene-1.5 maker-scaffold06294-snap-gene-0.15 g7731 g33602 maker-scaffold25291-snap-gene-0.1 augustus_masked-scaffold17974-abinit-gene-0.0 maker-scaffold00176-snap-gene-1.27 augustus_masked-scaffold00143-abinit-gene-1.1 g24562 maker-scaffold04613-snap-gene-0.19 maker-scaffold00751-augustus-gene-0.32 g77655 g5208 maker-scaffold01847-augustus-gene-0.20 g77198 g30041 maker-scaffold00962-snap-gene-0.44 augustus_masked-scaffold05725-abinit-gene-0.0
g77243 maker-scaffold21347-snap-gene-0.4 maker-scaffold05637-augustus-gene-0.21 maker-scaffold15976-augustus-gene-0.4 g80057 g79364 g77274 g47055 augustus_masked-scaffold18345-abinit-gene-0.0 g32098 g58686 augustus_masked-scaffold00022-abinit-gene-1.4 g19325 maker-scaffold11821-snap-gene-0.1 maker-scaffold00393-augustus-gene-1.10 g39696 maker-scaffold00094-augustus-gene-1.36 g24452 augustus_masked-scaffold03568-abinit-gene-0.1 g78572 g44292 maker-scaffold11202-augustus-gene-0.5 maker-scaffold00893-snap-gene-0.27 maker-scaffold02155-snap-gene-0.36 g25150
g45490 g69839 g34846 g78208 maker-scaffold08281-snap-gene-0.11 g75214 augustus_masked-scaffold19653-abinit-gene-0.0 g15994 g65095 maker-scaffold07661-augustus-gene-0.12 g5117 maker-scaffold01524-augustus-gene-0.26 maker-scaffold00332-snap-gene-0.52 g69073 g42630 maker-scaffold16629-augustus-gene-0.7 g26643 g8289 maker-scaffold04954-snap-gene-0.17 g80192 augustus_masked-scaffold06897-abinit-gene-0.2 g29871 g70921 g78204 augustus_masked-scaffold01145-abinit-gene-0.2
maker-scaffold34174-augustus-gene-0.3 snap_masked-scaffold39435-abinit-gene-0.2 g17837 g78489 maker-scaffold01802-augustus-gene-0.21 g53721 g45710 g45001 g69115 augustus_masked-scaffold01816-abinit-gene-0.0 g27505 maker-scaffold00177-augustus-gene-0.30 g24869 g41880 maker-scaffold01136-augustus-gene-0.39 g45781 g67519 g1873 augustus_masked-scaffold04952-abinit-gene-0.2 snap_masked-scaffold18943-abinit-gene-0.1 augustus_masked-scaffold01491-abinit-gene-0.3 g69925 g17111 augustus_masked-scaffold09815-abinit-gene-0.2 maker-scaffold26240-augustus-gene-0.2
augustus_masked-scaffold01186-abinit-gene-0.9 g44451 g617 g43836 g59493 augustus_masked-scaffold08721-abinit-gene-0.0 g15088 g41620 snap_masked-scaffold11913-abinit-gene-0.3 maker-scaffold26478-snap-gene-0.9 augustus_masked-scaffold00278-abinit-gene-0.4 g39102 maker-scaffold00050-snap-gene-0.38 maker-scaffold34266-snap-gene-0.4 g38426 g18891 g59304 g63466 g69664 augustus_masked-scaffold05120-abinit-gene-0.6 g25238 g16892 augustus_masked-scaffold03087-abinit-gene-0.3 g27311 g27231
maker-scaffold06012-augustus-gene-0.14 g38453 maker-scaffold01386-augustus-gene-0.47 g44249 g59440 maker-scaffold06320-augustus-gene-0.9 maker-scaffold02011-augustus-gene-0.29 maker-scaffold05289-augustus-gene-0.22 augustus_masked-scaffold02472-abinit-gene-0.7 maker-scaffold00013-snap-gene-0.34 g14713 g46491 g74686 maker-scaffold17030-snap-gene-0.5 snap_masked-scaffold02120-abinit-gene-0.24 g21674 maker-scaffold02400-augustus-gene-0.9 g65965 augustus_masked-scaffold03145-abinit-gene-0.4 g54132 augustus_masked-scaffold04433-abinit-gene-0.4 maker-scaffold09851-augustus-gene-0.12 g37608 g67392 g928
augustus_masked-scaffold00069-abinit-gene-1.11 maker-scaffold00569-snap-gene-0.30 augustus_masked-scaffold00813-abinit-gene-0.13 g24044 maker-scaffold05834-augustus-gene-0.19 g28104 g70338 maker-scaffold00038-snap-gene-1.30 snap_masked-scaffold02187-abinit-gene-0.17 maker-scaffold10813-snap-gene-0.11 g48106 snap_masked-scaffold01891-abinit-gene-0.20 g59552 g68154 g48637 augustus_masked-scaffold06239-abinit-gene-0.0 g63952 g70951 g41378 g39092 g53010 augustus_masked-scaffold06142-abinit-gene-0.0 g52070 g73281 g51454
maker-scaffold03165-snap-gene-0.20 g66713 g79323 augustus_masked-scaffold00739-abinit-gene-0.20 g4589 g75809 maker-scaffold12633-augustus-gene-0.8 g40804 g75575 maker-scaffold06239-snap-gene-0.15 g75252 maker-scaffold04049-snap-gene-0.26 augustus_masked-scaffold01130-abinit-gene-0.2 g30731 g20017 g2519 maker-scaffold16017-snap-gene-0.7 g74328 g31377 maker-scaffold11644-snap-gene-0.8 g2896 g5509 g52984 augustus_masked-scaffold26541-abinit-gene-0.1 g69466
g69963 maker-scaffold03404-snap-gene-0.34 augustus_masked-scaffold01591-abinit-gene-0.7 g51573 g13564 maker-scaffold02357-snap-gene-0.29 augustus_masked-scaffold13511-abinit-gene-0.0 g140 maker-scaffold05498-augustus-gene-0.12 g30725 g56965 maker-scaffold00483-augustus-gene-0.30 g572 g79499 maker-scaffold03234-snap-gene-0.15 maker-scaffold04399-augustus-gene-0.12 snap_masked-scaffold06152-abinit-gene-0.13 g32348 augustus_masked-scaffold08677-abinit-gene-0.4 maker-scaffold10840-augustus-gene-0.8 augustus_masked-scaffold02887-abinit-gene-0.1 g67524 augustus_masked-scaffold07954-abinit-gene-0.4 g19937 g68368
maker-scaffold07945-snap-gene-0.13 g75906 snap_masked-scaffold02329-abinit-gene-0.10 augustus_masked-scaffold13929-abinit-gene-0.0 maker-scaffold07626-snap-gene-0.7 g22856 maker-scaffold00449-augustus-gene-0.44 g58226 g71114 augustus_masked-scaffold09941-abinit-gene-0.0 g2899 augustus_masked-scaffold07060-abinit-gene-0.5 maker-scaffold01920-snap-gene-0.26 g12056 g24015 g55536 maker-scaffold03590-snap-gene-0.30 maker-scaffold00237-snap-gene-0.37 g5755 g24031 g22149 maker-scaffold09256-snap-gene-0.13 augustus_masked-scaffold00774-abinit-gene-0.19 g48815 maker-scaffold05353-snap-gene-0.16
maker-scaffold20627-snap-gene-0.3 g44158 g80078 g13554 snap_masked-scaffold34516-abinit-gene-0.1 g23902 maker-scaffold06055-snap-gene-0.18 g7005 g44521 maker-scaffold07796-snap-gene-0.10 g30843 g42519 maker-scaffold05619-snap-gene-0.15 g12220 g66969 maker-scaffold01510-snap-gene-0.43 maker-scaffold00706-snap-gene-0.38 maker-scaffold05711-snap-gene-0.18 maker-scaffold07146-snap-gene-0.15 maker-scaffold07835-snap-gene-0.14 augustus_masked-scaffold07702-abinit-gene-0.4 g63453 g30291 g66501 g67496
g44794 augustus_masked-scaffold04656-abinit-gene-0.5 g73503 g18558 g58652 g66309 g55653 snap_masked-scaffold02737-abinit-gene-0.21 g56726 g55453 maker-scaffold01095-augustus-gene-0.36 g72267 augustus_masked-scaffold07042-abinit-gene-0.1 g28743 g41573 augustus_masked-scaffold18289-abinit-gene-0.0 g57517 g12230 g50211 g22639 snap_masked-scaffold02010-abinit-gene-0.12 g19409 augustus_masked-scaffold06487-abinit-gene-0.1 snap_masked-scaffold10828-abinit-gene-0.7 maker-scaffold01338-augustus-gene-0.35
g2157 g46740 maker-scaffold02811-augustus-gene-0.20 g73146 g41964 maker-scaffold01727-augustus-gene-0.34 g20136 maker-scaffold03844-augustus-gene-0.35 g15000 g79866 g33764 g70708 augustus_masked-scaffold08836-abinit-gene-0.4 g29062 g30223 maker-scaffold03856-augustus-gene-0.24 maker-scaffold00834-augustus-gene-0.36 g127 g17513 g44078 g9848 augustus_masked-scaffold11733-abinit-gene-0.1 maker-scaffold00642-augustus-gene-0.52 g17234 g29853
